Aminosugar metabolism in Corynebacterium tuberculostearicum SK141
Subsystem of AGORA2 Corynebacterium tuberculostearicum SK141, a genome-scale metabolic model of Corynebacterium tuberculostearicum SK141, version 2.01. It holds 10 reactions and 8 genes.

1. Hexosaminidase, EC 3.2.1.52
   N,N-diacetylchitobiose + H2O <-> 2 N-acetyl-D-glucosamine  (cytosol)
   Genes: g.2253.peg.597
   MetaNetX MNXR5635

2. CDPglucose 4,6-hydro-lyase, EC 4.2.1.45
   CDPglucose -> CDP-4-dehydro-6-deoxy-D-glucose + H2O  (cytosol)
   Genes: g.2253.peg.1708
   MetaNetX MNXR15051

3. Glutamine-Fructose-6-Phosphate Transaminase, EC 2.6.1.16
   D-Fructose 6-phosphate + L-glutamine -> D-Glucosamine 6-phosphate + L-glutamate  (cytosol)
   Genes: 553206.4.1098.peg
   MetaNetX MNXR100107

4. UDP-N-Acetylglucosamine Diphosphorylase, EC 2.7.7.23
   N-Acetyl-D-glucosamine 1-phosphate + H+ + UTP -> Diphosphate + UDP-N-acetyl-alpha-D-glucosamine(2-)  (cytosol)
   Genes: 553206.4.1680_5_4.peg
   MetaNetX MNXR105033

5. UDP-N-acetylglucosamine 2-epimerase, EC 5.1.3.14
   UDP-N-acetyl-alpha-D-glucosamine(2-) <-> UDP-N-acetyl-D-mannosamine  (cytosol)
   Genes: g.2253.peg.1706
   MetaNetX MNXR55976

6. beta-1,4-N-acetylmannosaminyltransferase, EC 2.4.1.187
   UDP-N-acetyl-D-mannosamine + Undecaprenyl diphospho N-acetyl-glucosamine <-> N-Acetyl-beta-D-mannosaminyl-1,4-N-acetyl-D- glucosaminyldiphosphoundecaprenol + H+ + UDP  (cytosol)
   MetaNetX MNXR71097

7. UDP-N-acetyl-D-glucosamine 2-epimerase (Hydrolysis), EC 3.2.1.183, 5.1.3.14, 5.1.3.7
   H2O + UDP-N-acetyl-alpha-D-glucosamine(2-) <-> N-acetyl-D-mannosamine + H+ + UDP  (cytosol)
   Genes: g.2253.peg.1706
   KEGG R00414; MetaNetX MNXR105025

8. UDP-N-Acetylglucosamine 4-Epimerase, EC 5.1.3.7
   UDP-N-acetyl-alpha-D-glucosamine(2-) <-> UDP-N-acetyl-D-galactosamine(2-)  (cytosol)
   Genes: g.2253.peg.620
   MetaNetX MNXR55978

9. UDP-N-acetylglucosamine 1-carboxyvinyltransferase (EC 2.5.1.7)
   Phosphoenolpyruvate + UDP-N-acetyl-alpha-D-glucosamine(2-) <-> phosphate + UDP-N-acetyl-3-O-(1-carboxyvinyl)-D-glucosamine  (cytosol)
   Genes: g.2253.peg.1146
   MetaNetX MNXR55980

10. UDPgalactopyranose mutase, EC 5.4.99.9
   UDP-D-galactose(2-) -> UDP-D-galacto-1,4-furanose  (cytosol)
   Genes: g.2253.peg.1857
   MetaNetX MNXR55999